A KEGG organism pathway
Organism: Colobus angolensis palliatus (Angola colobus) (Eukaryotes > Animals > Mammals > Primates)
The steps and any description are KEGG's general ones. This genome's genes are matched to them by orthology.

Reaction sequence 1
1. Acetyl-CoA <=> Acetoacetyl-CoA. 2 Acetyl-CoA <=> CoA + Acetoacetyl-CoA (R00238, EC 2.3.1.9). Catalysed by acetyl-CoA C-acetyltransferase: ACAT2 (105506735), ACAT1 (105500976).
2. Acetoacetyl-CoA + Acetyl-CoA => (S)-3-Hydroxy-3-methylglutaryl-CoA. (S)-3-Hydroxy-3-methylglutaryl-CoA + CoA <=> Acetyl-CoA + H2O + Acetoacetyl-CoA (R01978, EC 2.3.3.10). Catalysed by hydroxymethylglutaryl-CoA synthase: HMGCS2 (105505256), HMGCS1 (105520644).
3. (S)-3-Hydroxy-3-methylglutaryl-CoA => (R)-Mevalonate. (R)-Mevalonate + CoA + 2 NADP+ <=> (S)-3-Hydroxy-3-methylglutaryl-CoA + 2 NADPH + 2 H+ (R02082, EC 1.1.1.34). Catalysed by hydroxymethylglutaryl-CoA reductase (NADPH): HMGCR (105524122).
4. (R)-Mevalonate => (R)-5-Phosphomevalonate. ATP + (R)-Mevalonate <=> ADP + (R)-5-Phosphomevalonate (R02245, EC 2.7.1.36). Catalysed by mevalonate kinase: MVK (105507586).
5. (R)-5-Phosphomevalonate => (R)-5-Diphosphomevalonate. ATP + (R)-5-Phosphomevalonate <=> ADP + (R)-5-Diphosphomevalonate (R03245, EC 2.7.4.2). Catalysed by phosphomevalonate kinase: PMVK (105502012).
6. (R)-5-Diphosphomevalonate => Isopentenyl diphosphate. ATP + (R)-5-Diphosphomevalonate <=> ADP + Orthophosphate + Isopentenyl diphosphate + CO2 (R01121, EC 4.1.1.33). Catalysed by diphosphomevalonate decarboxylase: MVD (105501936).
7. Isopentenyl diphosphate <=> Dimethylallyl diphosphate (R01123, EC 5.3.3.2). Catalysed by isopentenyl-diphosphate Delta-isomerase: 105512032.

Reaction sequence 2
1. Dimethylallyl diphosphate + Isopentenyl diphosphate => Geranyl diphosphate. Dimethylallyl diphosphate + Isopentenyl diphosphate <=> Diphosphate + Geranyl diphosphate (R01658, EC 2.5.1.1). Catalysed by farnesyl diphosphate synthase: FDPS (105502048); geranylgeranyl diphosphate synthase, type III: GGPS1 (105507295).
2. Geranyl diphosphate + Isopentenyl diphosphate => trans,trans-Farnesyl diphosphate. Geranyl diphosphate + Isopentenyl diphosphate <=> Diphosphate + trans,trans-Farnesyl diphosphate (R02003, EC 2.5.1.10). Catalysed by farnesyl diphosphate synthase: FDPS; geranylgeranyl diphosphate synthase, type III: GGPS1.
3. trans,trans-Farnesyl diphosphate + Isopentenyl diphosphate => Geranylgeranyl diphosphate. trans,trans-Farnesyl diphosphate + Isopentenyl diphosphate <=> Diphosphate + Geranylgeranyl diphosphate (R02061, EC 2.5.1.29). Catalysed by geranylgeranyl diphosphate synthase, type III: GGPS1.

Further reactions
* trans,trans-Farnesyl diphosphate => ditrans,polycis-Polyprenyl diphosphate. trans,trans-Farnesyl diphosphate + n Isopentenyl diphosphate <=> ditrans,polycis-Polyprenyl diphosphate + n Diphosphate (R05556, EC 2.5.1.87). Catalysed by ditrans,polycis-polyprenyl diphosphate synthase: DHDDS (105521375); dehydrodolichyl diphosphate syntase complex subunit NUS1: NUS1 (105506787).
* trans,trans-Farnesyl diphosphate => all-trans-Decaprenyl diphosphate. trans,trans-Farnesyl diphosphate + 7 Isopentenyl diphosphate <=> all-trans-Decaprenyl diphosphate + 7 Diphosphate (R09249, EC 2.5.1.91). Catalysed by decaprenyl-diphosphate synthase subunit 1: 105501379; decaprenyl-diphosphate synthase subunit 2: PDSS2 (105519477).
* trans,trans-Farnesyl diphosphate => S-Farnesyl protein. trans,trans-Farnesyl diphosphate + Protein-cysteine <=> S-Farnesyl protein + Diphosphate (R09844, EC 2.5.1.58). Catalysed by protein farnesyltransferase subunit beta: FNTB (105517266); protein farnesyltransferase/geranylgeranyltransferase type-1 subunit alpha: FNTA (105522556).
* S-Farnesyl protein => Protein C-terminal S-farnesyl-L-cysteine. S-Farnesyl protein + H2O <=> Protein C-terminal S-farnesyl-L-cysteine + Peptide (R09845, EC 3.4.24.84). Catalysed by STE24 endopeptidase: ZMPSTE24 (105521152); intramembrane prenyl-peptidase: RCE1 (105512105).
* Farnesylcysteine => 2-trans,6-trans-Farnesal. Farnesylcysteine + Oxygen + H2O <=> 2-trans,6-trans-Farnesal + L-Cysteine + Hydrogen peroxide (R09562, EC 1.8.3.5, 1.8.3.6). Catalysed by prenylcysteine oxidase / farnesylcysteine lyase: PCYOX1 (105514089).

Compounds on the reference map, across all species
Pyruvate; Acetyl-CoA; D-Glyceraldehyde 3-phosphate; Isopentenyl diphosphate; Dimethylallyl diphosphate; Acetoacetyl-CoA; Geranyl diphosphate; Geranylgeranyl diphosphate; (S)-3-Hydroxy-3-methylglutaryl-CoA; (R)-Mevalonate; trans,trans-Farnesyl diphosphate; (R)-5-Phosphomevalonate; (2E,6E)-Farnesol; (R)-5-Diphosphomevalonate; all-trans-Hexaprenyl diphosphate; cis-1,4-Polyisoprene; 2-trans,6-trans-Farnesal; all-trans-Nonaprenyl diphosphate; all-trans-Octaprenyl diphosphate; all-trans-Heptaprenyl diphosphate; Protein C-terminal S-farnesyl-L-cysteine; di-trans,poly-cis-Undecaprenyl diphosphate; Protein C-terminal S-farnesyl-L-cysteine methyl ester; Phytyl diphosphate; ditrans,polycis-Polyprenyl diphosphate; Polyprenol; 2-C-Methyl-D-erythritol 4-phosphate; 4-(Cytidine 5'-diphospho)-2-C-methyl-D-erythritol; 2-Phospho-4-(cytidine 5'-diphospho)-2-C-methyl-D-erythritol; 1-Deoxy-D-xylulose 5-phosphate; 2-C-Methyl-D-erythritol 2,4-cyclodiphosphate; 1-Hydroxy-2-methyl-2-butenyl 4-diphosphate; Isoprene; 2-cis,6-trans-Farnesyl diphosphate; all-trans-Decaprenyl diphosphate; trans,octacis-Decaprenyl diphosphate; Farnesylcysteine; 2-cis,6-cis-Farnesyl diphosphate; tritrans,heptacis-Undecaprenyl diphosphate; trans,polycis-Polyprenyl diphosphate; S-Farnesyl protein; trans,trans-Farnesyl phosphate; Isopentenyl phosphate; (R)-Mevalonate 3-phosphate; (R)-Mevalonate 3,5-bisphosphate; trans-Anhydromevalonate 5-phosphate

This pathway is Terpenoid backbone biosynthesis - Colobus angolensis palliatus (Angola colobus).
KEGG pathway cang00900
Class: Metabolism > Metabolism of terpenoids and polyketides

Terpenoids, also known as isoprenoids, are a large class of natural products consisting of isoprene (C5) units. There are two biosynthetic pathways, the mevalonate pathway and the non-mevalonate pathway or the MEP/DOXP pathway, for the terpenoid building blocks: isopentenyl diphosphate (IPP) and dimethylallyl diphosphate (DMAPP). The action of prenyltransferases then generates higher-order building blocks: geranyl diphosphate (GPP), farsenyl diphosphate (FPP), and geranylgeranyl diphosphate (GGPP), which are the precursors of monoterpenoids (C10), sesquiterpenoids (C15), and diterpenoids (C20), respectively. Condensation of these building blocks gives rise to the precursors of sterols (C30) and carotenoids (C40). The MEP/DOXP pathway is absent in higher animals and fungi, but in green plants the MEP/DOXP and mevalonate pathways co-exist in separate cellular compartments. The MEP/DOXP pathway, operating in the plastids, is responsible for the formation of essential oil monoterpenes and linalyl acetate, some sesquiterpenes, diterpenes, and carotenoids and phytol. The mevalonate pathway, operating in the cytosol, gives rise to triterpenes, sterols, and most sesquiterpenes.

Modules complete in this genome
* C10-C20 isoprenoid biosynthesis, non-plant eukaryotes (M00367)
* C5 isoprenoid biosynthesis, mevalonate pathway (M00095)

Related pathways
* Glycolysis / Gluconeogenesis; Steroid biosynthesis; Ubiquinone and other terpenoid-quinone biosynthesis; Cysteine and methionine metabolism; N-Glycan biosynthesis
